Organism: Zea mays. Proteins placed by automatic annotation (unreviewed entries).

Other members. Genes: SAD1 (B4F9Q1), B4FC53, B4FHZ9, B4FQE3, B6SNC1, B6T7F2, B6TMD0, B6TWQ9, B6TXC6, B6TYP2, B6TZ98, B6UI69, C0HFG6, C0P3R9, C0P4S2, C0PHE5, LOC100283843 (K7U2K6), LOC100194244 (A0A1D6ECZ3), LOC100284776 (A0A1D6GTR1), Zm00001eb317790 (A0A1D6I857), LOC103638337 (A0A1D6KBW9), LOC100191672 (A0A1D6N323), LOC103641109 (A0A3L6G586), LOC100284973 (A0A804LP62), LOC100192652 (A0A804QT49), Zm00001eb366200 (A0A804QW48), LOC100382139 (A0A804RCA3), Zm00001eb413200 (A0A804RH82), Zm00001eb405090 (A0A804UL41)

Pathway: fatty acid metabolism (lipid metabolism) in Zea mays.
